Lipopolysaccharide biosynthesis - Pirellulimonas nuda
KEGG pathway pnd00540
Organism: Pirellulimonas nuda (Prokaryotes > Bacteria > Planctomycetota > Pirellulimonas)
Genes are placed on KEGG's reference pathway by orthology. The organism may not use every step.
Class: Metabolism > Glycan biosynthesis and metabolism

KDO2-lipid A biosynthesis, Raetz pathway, LpxL-LpxM type (module M00060, partly present):
Step 1: UDP-N-acetyl-alpha-D-glucosamine => UDP-3-O-(3-hydroxytetradecanoyl)-N-acetylglucosamine. (3R)-3-Hydroxytetradecanoyl-[acyl-carrier protein] + UDP-N-acetyl-alpha-D-glucosamine <=> Acyl-carrier protein + UDP-3-O-(3-hydroxytetradecanoyl)-N-acetylglucosamine (R04567, EC 2.3.1.129). Catalysed by UDP-N-acetylglucosamine acyltransferase: lpxA_1 (Pla175_34820), lpxA_2 (Pla175_44720).
Step 2: UDP-3-O-(3-hydroxytetradecanoyl)-N-acetylglucosamine => UDP-3-O-(3-hydroxytetradecanoyl)-D-glucosamine. UDP-3-O-(3-hydroxytetradecanoyl)-N-acetylglucosamine + H2O <=> UDP-3-O-(3-hydroxytetradecanoyl)-D-glucosamine + Acetate (R04587, EC 3.5.1.108). Catalysed by UDP-3-O-[3-hydroxymyristoyl] N-acetylglucosamine deacetylase: lpxC (Pla175_34830).
Step 3: UDP-3-O-(3-hydroxytetradecanoyl)-D-glucosamine => UDP-2,3-bis(3-hydroxytetradecanoyl)glucosamine. UDP-3-O-(3-hydroxytetradecanoyl)-D-glucosamine + (3R)-3-Hydroxytetradecanoyl-[acyl-carrier protein] <=> UDP-2,3-bis(3-hydroxytetradecanoyl)glucosamine + Acyl-carrier protein (R04550, EC 2.3.1.191). Catalysed by UDP-3-O-[3-hydroxymyristoyl] glucosamine N-acyltransferase: lpxD (Pla175_41250).
Step 4: UDP-2,3-bis(3-hydroxytetradecanoyl)glucosamine => Lipid X. UDP-2,3-bis(3-hydroxytetradecanoyl)glucosamine + H2O <=> UMP + Lipid X (R04549, EC 3.6.1.54). Catalysed by UDP-2,3-diacylglucosamine hydrolase: Pla175_41240.
Step 5: UDP-2,3-bis(3-hydroxytetradecanoyl)glucosamine + Lipid X => Lipid A disaccharide. UDP-2,3-bis(3-hydroxytetradecanoyl)glucosamine + Lipid X <=> UDP + Lipid A disaccharide (R04606, EC 2.4.1.182). Catalysed by lipid-A-disaccharide synthase: Pla175_12300.
Step 6: Lipid A disaccharide => 2,3,2'3'-Tetrakis(3-hydroxytetradecanoyl)-D-glucosaminyl-1,6-beta-D-glucosamine 1,4'-bisphosphate. ATP + Lipid A disaccharide <=> ADP + 2,3,2'3'-Tetrakis(3-hydroxytetradecanoyl)-D-glucosaminyl-1,6-beta-D-glucosamine 1,4'-bisphosphate (R04657, EC 2.7.1.130). Catalysed by tetraacyldisaccharide 4'-kinase: lpxK (Pla175_48950).
Step 7: 2,3,2'3'-Tetrakis(3-hydroxytetradecanoyl)-D-glucosaminyl-1,6-beta-D-glucosamine 1,4'-bisphosphate => 3-Deoxy-D-manno-octulosonyl-lipid IV(A). 2,3,2'3'-Tetrakis(3-hydroxytetradecanoyl)-D-glucosaminyl-1,6-beta-D-glucosamine 1,4'-bisphosphate + CMP-3-deoxy-D-manno-octulosonate <=> 3-Deoxy-D-manno-octulosonyl-lipid IV(A) + CMP (R04658, EC 2.4.99.12). Catalysed by 3-deoxy-D-manno-octulosonic-acid transferase: waaA (Pla175_15290).
Step 8: 3-Deoxy-D-manno-octulosonyl-lipid IV(A) => KDO2-lipid IVA. 3-Deoxy-D-manno-octulosonyl-lipid IV(A) + CMP-3-deoxy-D-manno-octulosonate <=> KDO2-lipid IVA + CMP (R05074, EC 2.4.99.13). Catalysed by 3-deoxy-D-manno-octulosonic-acid transferase: waaA.
Step 9: KDO2-lipid IVA => Lauroyl-KDO2-lipid IV(A). Dodecanoyl-[acyl-carrier protein] + KDO2-lipid IVA <=> Lauroyl-KDO2-lipid IV(A) + Acyl-carrier protein (R05146, EC 2.3.1.241). Catalysed by Kdo2-lipid IVA lauroyltransferase/acyltransferase: htrB (Pla175_34520).
Step 10: Lauroyl-KDO2-lipid IV(A) => KDO2-lipid A. Reaction R05075. No gene is listed for this step.

Further reactions:
Octadecanoyl-[acyl-carrier protein] + H. pylori KDO2-lipid IVA <=> Stearoyl-KDO2-lipid IVA + Acyl-carrier protein (R12193, EC 2.3.1.-). Catalysed by Kdo2-lipid IVA lauroyltransferase/acyltransferase: htrB.
3-Deoxy-D-manno-octulosonyl-lipid IV(A) + CMP-3-deoxy-D-manno-octulosonate <=> Di[3-deoxy-D-manno-octulosonyl]-lipid IV(A) + CMP (R06285, EC 2.4.99.13). Catalysed by 3-deoxy-D-manno-octulosonic-acid transferase: waaA.

Other genes on the map:
rfaC (Pla175_11570): Lipopolysaccharide heptosyltransferase 1 [K02841; EC 2.4.99.23]
rfaF (Pla175_14850): ADP-heptose--LPS heptosyltransferase 2 [K02843; EC 2.4.99.24]
rfaQ (Pla175_18470): Lipopolysaccharide core heptosyltransferase RfaQ [K02849; EC 2.4.99.25]
